# Protein biosynthesis > ribosome biogenesis > large ribosomal subunit (LSU) > LSU proteome > component RPL7

Organism: Amborella trichopoda
Source: MapMan bin assignment (PLAZA 5.0)

Genes assigned to this bin (4):
- ATR0705G201
- ATR0751G055
- ATR0829G183
- ATR1153G062

Identifier: 17.1.2.1.5
Parent bin: Protein biosynthesis > ribosome biogenesis > large ribosomal subunit (LSU) > LSU proteome
